DTMP biosynthesis via salvage pathway in Chitinivorax tropicus

Class: Pyrimidine metabolism. Proteins placed by automatic annotation (unreviewed entries).

Sub-pathway: dTMP from thymine
Step 1 of 2: thymidine phosphorylase (EC 2.4.2.4); pyrimidine-nucleoside phosphorylase (EC 2.4.2.2). Genes: deoA (HNQ59_002473, A0A840MNY2)
  thymidine + phosphate = 2-deoxy-alpha-D-ribose 1-phosphate + thymine [RHEA:16037]
